# RNA biosynthesis > RNA polymerase II-dependent transcription > transcription co-activation > MEDIATOR complex > tail module > component MED16

Organism: Ananas comosus
Source: MapMan bin assignment (PLAZA 5.0)

Genes assigned to this bin (1):
- Aco007644

Identifier: 15.3.4.4.3.6
Parent bin: RNA biosynthesis > RNA polymerase II-dependent transcription > transcription co-activation > MEDIATOR complex > tail module
